FMN biosynthesis in Oryza glumipatula

Class: Cofactor biosynthesis. Proteins placed by automatic annotation (unreviewed entries).

Other members. Genes: OGLUM10G05260 (A0A0E0B8U9), OGLUM10G12290 (A0A0E0BBE8)
